Organism: Cicer arietinum
Source: PlantRegMap
Method: promoter motif matches that lie in conserved elements or pass the FunTFBS conservation filter

Targets with a functional binding site (FunTFBS) (44):
LOC105852909, LOC101503405, LOC101494776, LOC101491283, LOC105851330, LOC101510771, LOC101502102, LOC101505352, LOC101503110, LOC105853081, LOC101505816, LOC101490458, LOC101499565, TRNAV-AAC, LOC101511861, LOC101498037, LOC101498383, LOC101512448, LOC105851677, LOC101500998, LOC101512573, LOC101496162, LOC101504159, TRNAV-UAC, LOC101507305,
LOC105852879, LOC101502316, LOC101512508, LOC105851276, LOC105852903, LOC101513129, LOC101503653, LOC101490202, LOC101489055, LOC101500553, LOC101504305, LOC105851226, LOC101512911, LOC101496712, LOC101497257, LOC101499205, LOC101503356, LOC101490490, LOC101495444

Targets with a motif in a conserved element (107):
CiarC_r001, LOC101488235, LOC101488853, LOC101488912, LOC101488953, LOC101488992, LOC101489409, LOC101490432, LOC101490686, LOC101490730, LOC101491191, LOC101491238, LOC101491579, LOC101491614, LOC101491794, LOC101492252, LOC101492262, LOC101492946, LOC101493486, LOC101493897, LOC101493909, LOC101494161, LOC101494668, LOC101494834, LOC101494932,
LOC101495472, LOC101495510, LOC101495666, LOC101495893, LOC101496090, LOC101496307, LOC101496489, LOC101496757, LOC101496892, LOC101496905, LOC101497380, LOC101497625, LOC101497946, LOC101498016, LOC101498126, LOC101498129, LOC101498267, LOC101498288, LOC101498565, LOC101499477, LOC101499690, LOC101499992, LOC101500013, LOC101500564, LOC101500682,
LOC101501435, LOC101502812, LOC101503006, LOC101503912, LOC101503966, LOC101504254, LOC101504973, LOC101504977, LOC101505101, LOC101505257, LOC101505346, LOC101505708, LOC101505746, LOC101505855, LOC101506556, LOC101506867, LOC101507039, LOC101507803, LOC101507810, LOC101508248, LOC101508387, LOC101508399, LOC101508444, LOC101509056, LOC101509181,
LOC101509676, LOC101511029, LOC101511162, LOC101511164, LOC101511165, LOC101511264, LOC101511464, LOC101511467, LOC101511640, LOC101512832, LOC101513209, LOC101513331, LOC101513856, LOC101513946, LOC101514156, LOC101514220, LOC101514693, LOC101514852, LOC101515021, LOC101515096, LOC101515221, LOC101515278, LOC101515429, LOC101515641, LOC105851057,
LOC105851176, LOC105852466, LOC105852994, LOC105853128, trnA-UGC, TRNAE-CUC, TRNAW-CCA

Regulon: LOC101500621 targets
Product: B3 domain-containing transcription factor FUS3-like
